Peptidoglycan biosynthesis in Thioalkalivibrio denitrificans

Class: Cell wall biogenesis. Proteins placed by automatic annotation (unreviewed entries).

Member: D-alanine--D-alanine ligase (EC 6.3.2.4). Genes: ddl (B1C78_04645, A0A1V3NN62)
  2 D-alanine + ATP = D-alanyl-D-alanine + ADP + phosphate + H(+) [RHEA:11224]
Member: UDP-N-acetylmuramate dehydrogenase (EC 1.3.1.98). Genes: murB (B1C78_04650, A0A1V3NN01)
  UDP-N-acetyl-alpha-D-muramate + NADP(+) = UDP-N-acetyl-3-O-(1-carboxyvinyl)-alpha-D-glucosamine + NADPH + H(+) [RHEA:12248]
Member: UDP-N-acetylmuramoyl-L-alanine--D-glutamate ligase (EC 6.3.2.9). Genes: murD (B1C78_04670, A0A1V3NMX5)
  UDP-N-acetyl-alpha-D-muramoyl-L-alanine + D-glutamate + ATP = UDP-N-acetyl-alpha-D-muramoyl-L-alanyl-D-glutamate + ADP + phosphate + H(+) [RHEA:16429]
Member: UDP-N-acetylglucosamine 1-carboxyvinyltransferase (EC 2.5.1.7). Genes: murA (B1C78_04815, A0A1V3NN93)
  phosphoenolpyruvate + UDP-N-acetyl-alpha-D-glucosamine = UDP-N-acetyl-3-O-(1-carboxyvinyl)-alpha-D-glucosamine + phosphate [RHEA:18681]
Member: UDP-N-acetylmuramate--L-alanine ligase (EC 6.3.2.8). Genes: murC (B1C78_04655, A0A1V3NNX4)
  UDP-N-acetyl-alpha-D-muramate + L-alanine + ATP = UDP-N-acetyl-alpha-D-muramoyl-L-alanine + ADP + phosphate + H(+) [RHEA:23372]
Member: UDP-N-acetylmuramoyl-L-alanyl-D-glutamate--2,6-diaminopimelate ligase (EC 6.3.2.13). Genes: murE (B1C78_04685, A0A1V3NNR5)
  UDP-N-acetyl-alpha-D-muramoyl-L-alanyl-D-glutamate + meso-2,6-diaminopimelate + ATP = UDP-N-acetyl-alpha-D-muramoyl-L-alanyl-gamma-D-glutamyl-meso-2,6-diaminopimelate + ADP + phosphate + H(+) [RHEA:23676]
Member: peptidoglycan glycosyltransferase (EC 2.4.99.28). Genes: B1C78_14255 (A0A1V3NC95), mtgA (B1C78_11985, A0A1V3NDZ8), mrdB (B1C78_08005, A0A1V3NI76), B1C78_05540 (A0A1V3NMC6), ftsW (B1C78_04665, A0A1V3NNL5)
  [GlcNAc-(1->4)-Mur2Ac(oyl-L-Ala-gamma-D-Glu-L-Lys-D-Ala-D-Ala)](n)-di-trans,octa-cis-undecaprenyl diphosphate + beta-D-GlcNAc-(1->4)-Mur2Ac(oyl-L-Ala-gamma-D-Glu-L-Lys-D-Ala-D-Ala)-di-trans,octa-cis-undecaprenyl diphosphate = [GlcNAc-(1->4)-Mur2Ac(oyl-L-Ala-gamma-D-Glu-L-Lys-D-Ala-D-Ala)](n+1)-di-trans,octa-cis-undecaprenyl diphosphate + di-trans,octa-cis-undecaprenyl diphosphate + H(+) [RHEA:23708]
Member: UDP-N-acetylmuramoyl-tripeptide--D-alanyl-D-alanine ligase (EC 6.3.2.10). Genes: murF (B1C78_04680, A0A1V3NN45)
  D-alanyl-D-alanine + UDP-N-acetyl-alpha-D-muramoyl-L-alanyl-gamma-D-glutamyl-meso-2,6-diaminopimelate + ATP = UDP-N-acetyl-alpha-D-muramoyl-L-alanyl-gamma-D-glutamyl-meso-2,6-diaminopimeloyl-D-alanyl-D-alanine + ADP + phosphate + H(+) [RHEA:28374]
Member: phospho-N-acetylmuramoyl-pentapeptide-transferase (EC 2.7.8.13). Genes: mraY (B1C78_04675, A0A1V3NN34)
  UDP-N-acetyl-alpha-D-muramoyl-L-alanyl-gamma-D-glutamyl-meso-2,6-diaminopimeloyl-D-alanyl-D-alanine + di-trans,octa-cis-undecaprenyl phosphate = di-trans,octa-cis-undecaprenyl diphospho-N-acetyl-alpha-D-muramoyl-L-alanyl-D-glutamyl-meso-2,6-diaminopimeloyl-D-alanyl-D-alanine + UMP [RHEA:28386]
Member: undecaprenyldiphospho-muramoylpentapeptide beta-N-acetylglucosaminyltransferase (EC 2.4.1.227). Genes: murG (B1C78_04660, A0A1V3NMX9)
  di-trans,octa-cis-undecaprenyl diphospho-N-acetyl-alpha-D-muramoyl-L-alanyl-D-glutamyl-meso-2,6-diaminopimeloyl-D-alanyl-D-alanine + UDP-N-acetyl-alpha-D-glucosamine = di-trans,octa-cis-undecaprenyl diphospho-[N-acetyl-alpha-D-glucosaminyl-(1->4)]-N-acetyl-alpha-D-muramoyl-L-alanyl-D-glutamyl-meso-2,6-diaminopimeloyl-D-alanyl-D-alanine + UDP + H(+) [RHEA:31227]
Other members. Genes: B1C78_15070 (A0A1V3NC62), B1C78_07990 (A0A1V3NI18), mrdA (B1C78_08010, A0A1V3NI59), murJ (B1C78_07570, A0A1V3NIW4), B1C78_07375 (A0A1V3NKE5), ftsI (B1C78_04690, A0A1V3NND0), B1C78_03250 (A0A1V3NRH6)
